EMBL GEMs Streptococcus urinalis 2285 97: Pyruvate metabolism
Organism: Streptococcus urinalis 2285 97
7 reactions and 7 genes.
The model file names no subsystems; reactions are grouped by the subsystem or pathway that their identifiers have in BiGG, VMH, KEGG or MetaCyc, so a group may be only a fragment of its pathway.

reaction | equation | compartment | EC | gene rule | PMID
ACALD: Acetaldehyde dehydrogenase (acetylating) | Acetaldehyde + CoA + NAD+ <=> Acetyl-CoA + H+ + NADH | cytosol | 1.2.1.10 | WP_006739640.1 | -
PTAr: Phosphotransacetylase | Acetyl-CoA + Phosphate <=> Acetyl phosphate + CoA | cytosol | 2.3.1.8 | WP_006739740.1 | -
ACKr: Acetate kinase | Acetate + ATP <=> Acetyl phosphate + ADP | cytosol | 2.7.2.15 | WP_006738434.1 or WP_006740360.1 | -
SUCOAACTr: Succinyl-CoA:acetate CoA transferase | Acetate + Succinyl-CoA <=> Acetyl-CoA + Succinate | cytosol | 2.8.3.18 | - | -
LALDO: D-Lactaldehyde NAD+ oxidoreductase (glutathione-formylating) | Reduced glutathione + D-Lactaldehyde + NAD+ <=> H+ + (R)-S-Lactoylglutathione + NADH | cytosol | - | - | -
LDH_D: D-lactate dehydrogenase | D-Lactate + NAD+ <=> H+ + NADH + Pyruvate | cytosol | 1.1.1.28 | WP_006739063.1 | -
PFL: Pyruvate formate lyase | CoA + Pyruvate => Acetyl-CoA + Formate | cytosol | 2.3.1.54 | WP_006739117.1 or (WP_006739117.1 and WP_006740142.1) | -